EMBL GEMs Geoalkalibacter subterraneus Red1: Energy Metabolism
Organism: Geoalkalibacter subterraneus Red1
14 reactions and 22 genes.
The model file names no subsystems; reactions are grouped by the subsystem or pathway that their identifiers have in BiGG, VMH, KEGG or MetaCyc, so a group may be only a fragment of its pathway.

1. Quinon:iron(III) oxidoreductase (FERIRDe)
   2 Fe3+ [extracellular space] + Ubiquinol [cytosol] => 2 Fe2+ [extracellular space] + 2 H+ [extracellular space] + Ubiquinone [cytosol]

2. Flavodoxin : nadp reductase (FLNDPR2r)
   2 Flavodoxin reduced + H+ + NADH + 2 NADP+ <=> 2 Flavodoxin semi oxidized + NAD+ + 2 NADPH  (cytosol)
   Genes: WP_040198894.1 and WP_040198895.1

3. Ferredoxin : nadp reductase (FRNDPR2r)
   H+ + NADH + 2 NADP+ + Ferredoxin (reduced form 4:2) => NAD+ + 2 NADPH + Ferredoxin (oxidized form 4:2)  (cytosol)
   Genes: WP_040198894.1 and WP_040198895.1

4. NAD:FAD oxidoreductase (NADFADOR)
   FADH2 + 2 NAD+ + Ferredoxin (reduced form 4:2) <=> FAD + 2 NADH + Ferredoxin (oxidized form 4:2)  (cytosol)
   Genes: WP_040200495.1 and WP_040200496.1

5. NADH dehydrogenase (NADHDH)
   3 H+ [cytosol] + NADH [cytosol] + Ubiquinone [cytosol] => NAD+ [cytosol] + 2 H+ [extracellular space] + Ubiquinol [cytosol]
   Genes: WP_040198611.1 or WP_040200346.1

6. Cytochrome b Cytochrome c electron transfer (CYTBCYTC)
   Ferrocytochrome c C42H53FeN8O6S2 + Ferricytochrome c <=> Ferricytochrome b + Ferrocytochrome C  (cytosol)
   Genes: WP_040198647.1

7. Cytochrome b Menaquinone oxidoreductase (CYTBMQOR2pp)
   Menaquinol 8 [cytosol] + 2 Ferricytochrome b [cytosol] => Menaquinone 8 [cytosol] + 2 H+ [periplasm] + 2 Ferrocytochrome c C42H53FeN8O6S2 [cytosol]
   Genes: WP_040201396.1

8. Menaquinone:FAD oxidoreductase (FADMQOR)
   FADH2 + Menaquinone 8 => FAD + Menaquinol 8  (cytosol)
   Genes: WP_040200495.1 and WP_040200496.1 and WP_040200497.1

9. Menaquinone cytochrome oxidoreductase (periplasmic) 3 proton translocated / 2e- (CYTMQOR3pp)
   H+ [cytosol] + Menaquinol 8 [cytosol] + 2 Ferricytochrome c [cytosol] => Menaquinone 8 [cytosol] + 3 H+ [periplasm] + 2 Ferrocytochrome C [cytosol]
   Genes: WP_040199255.1 and WP_040199257.1 and WP_040199258.1 and WP_040199260.1 and WP_040199261.1 and WP_040202046.1

10. Electrode Cytochrome interaction - Anode (Electrons Out) (ELCYTO)
   Anode (oxidized) + Outer Membrane Cytochrome c reduced (high potential) => Anode (reduced) + Outer Membrane Cytochrome c type oxidized (high potential)  (extracellular space)
   Genes: WP_040199120.1 or WP_040199480.1 or WP_052464429.1 or WP_084211698.1

11. Outer Membrane Cytochrome Periplasmic Cytochrome redox (electrons Out) (OMCPPCO)
   Outer Membrane Cytochrome c type oxidized (high potential) [extracellular space] + Periplasmic cytochromes c type - reduced [periplasm] => Outer Membrane Cytochrome c reduced (high potential) [extracellular space] + Periplasmic cytochromes c type oxidized [periplasm]
   Genes: WP_040199480.1 and WP_040199638.1

12. Outer Membrane Cytochrome Periplasmic Cytochrome redox (electrons in) (OMCPPCI)
   Outer Membrane Cytochrome c type reduced 1(low potential) [extracellular space] + Periplasmic cytochromes c type oxidized [periplasm] => Outer Membrane Cytochrome c type oxidized (low potential) [extracellular space] + Periplasmic cytochromes c type - reduced [periplasm]

13. Rubredoxin oxidoreductase (RDXR)
   NADH + 2 Rubredoxin oxidized => H+ + NAD+ + 2 Rubredoxin reduced  (cytosol)
   Genes: WP_040199202.1 and WP_040201971.1

14. Rubredoxin oxygen reductase (ROO)
   4 H+ + O2 + 4 Rubredoxin reduced => 2 H2O + 4 Rubredoxin oxidized  (cytosol)

Genes: WP_040198647.1, WP_040201396.1, WP_040199255.1, WP_040199257.1, WP_040199258.1, WP_040199260.1, WP_040199261.1, WP_040202046.1, WP_040199120.1, WP_040199480.1, WP_052464429.1, WP_084211698.1, WP_040200495.1, WP_040200496.1, WP_040200497.1, WP_040198894.1, WP_040198895.1, WP_040198611.1, WP_040200346.1, WP_040199638.1, WP_040199202.1, WP_040201971.1